DTTP biosynthesis in Methylobacter tundripaludum SV96

Class: Pyrimidine metabolism. Proteins placed by automatic annotation (unreviewed entries).

Member: thymidylate synthase (EC 2.1.1.45). Genes: thyA (Mettu_1994, G3IX96)
  dUMP + (6R)-5,10-methylene-5,6,7,8-tetrahydrofolate = 7,8-dihydrofolate + dTMP [RHEA:12104]
